Organism: Castanea mollissima
Source: PlantRegMap (part 2 of 2)

Genes with the motif in their promoter, continued:
g40126, g64674, maker-scaffold00446-snap-gene-0.34, g46695, g36785, g30750, g59661, g67653, augustus_masked-scaffold00486-abinit-gene-0.11, snap_masked-scaffold00168-abinit-gene-0.43, g35181, g7218, maker-scaffold09360-snap-gene-0.17, g80028, g35176, g62730, g65535, g45933, g70209, maker-scaffold07068-augustus-gene-0.13, maker-scaffold10700-augustus-gene-0.4, g20286, g35458, g63556, g35820,
g34654, g15932, augustus_masked-scaffold04987-abinit-gene-0.1, g13060, augustus_masked-scaffold03454-abinit-gene-0.5, augustus_masked-scaffold01506-abinit-gene-0.0, g26413, g61422, g75374, maker-scaffold02265-augustus-gene-0.23, g19718, g54164, g70879, g77135, g61189, snap_masked-scaffold02689-abinit-gene-0.18, g21589, augustus_masked-scaffold02466-abinit-gene-0.7, g3778, g78039, g26539, g64299, g66829, augustus_masked-scaffold23941-abinit-gene-0.1, maker-scaffold02228-snap-gene-0.38,
maker-scaffold02509-augustus-gene-0.21, g54256, g75897, g20754, g55469, maker-scaffold00342-snap-gene-0.30, g51533, augustus_masked-scaffold06925-abinit-gene-0.2, augustus_masked-scaffold00460-abinit-gene-1.6, g51657, g35135, g38404, g62996, g14977, maker-scaffold07341-snap-gene-0.13, g77830, g32754, maker-scaffold00859-snap-gene-0.55, g40706, g783, g17027, g18734, g72570, augustus_masked-scaffold10814-abinit-gene-0.2, g8292,
g16261, g65902, g21453, g13034, g21031, augustus_masked-scaffold04952-abinit-gene-0.2, g1240, g74582, g33490, g61872, g7782, maker-scaffold00302-snap-gene-0.44, maker-scaffold03705-augustus-gene-0.11, g24610, g18666, g49107, g47695, maker-scaffold03980-augustus-gene-0.14, augustus_masked-scaffold20572-abinit-gene-0.0, maker-scaffold03081-snap-gene-0.18, g37236, g41134, g51346, g22217, g22278,
g47795, maker-scaffold01151-snap-gene-0.30, g33859, g32178, g66929, g34650, augustus_masked-scaffold01494-abinit-gene-0.8, g31678, maker-scaffold00907-snap-gene-0.45, g3907, g57348, maker-scaffold00169-augustus-gene-0.45, g45747, g26773, g34833, g8959, maker-scaffold03173-augustus-gene-0.17, g56665, g43924, g78920, g29041, g13885, g55415, g35653, g50921,
g24693, g56478, g44191, g23534, g37076, g58858, maker-scaffold11142-augustus-gene-0.12, g23450, g25103, g11853, g58953, g22683, g22059, maker-scaffold00003-augustus-gene-0.40, g58698, snap_masked-scaffold00587-abinit-gene-0.34, g44972, g35733, g28374, maker-scaffold00013-augustus-gene-0.31, g36939, g72928, g37293, maker-scaffold01829-augustus-gene-0.23, augustus_masked-scaffold03290-abinit-gene-0.0,
g72250, g14281, augustus_masked-scaffold01792-abinit-gene-0.7, g21817, g19190, g14833, maker-scaffold00231-snap-gene-0.48, maker-scaffold00370-snap-gene-0.44, augustus_masked-scaffold02819-abinit-gene-0.1, g24437, g52052, maker-scaffold04261-snap-gene-0.12, g49196, g12604, g12791, g36817, g26084, g41544, g55829, g28759, g15040, g64835, g18491, g16929, augustus_masked-scaffold03994-abinit-gene-0.6,
g37795, g8029, maker-scaffold02598-snap-gene-0.20, g54252, g53818, g27118, g46093, snap_masked-scaffold03913-abinit-gene-0.13, g16470, g28794, g14951, g59329, maker-scaffold05856-augustus-gene-0.16, g32707, g59584, g4136, g27895, snap_masked-scaffold01347-abinit-gene-0.20, g29570, g37026, g20459, g32775, augustus_masked-scaffold21423-abinit-gene-0.0, snap_masked-scaffold02945-abinit-gene-0.13, maker-scaffold00157-snap-gene-0.54,
g10901, maker-scaffold15738-snap-gene-0.4, g18962, maker-scaffold08335-augustus-gene-0.12, augustus_masked-scaffold10851-abinit-gene-0.3, g47814, g42969, g70134, g73331, g21199, g4305, augustus_masked-scaffold01322-abinit-gene-0.7, maker-scaffold01372-augustus-gene-0.33, g38911, g77244, g78723, g47325, g79230, g36823, g41305, maker-scaffold04733-augustus-gene-0.9, augustus_masked-scaffold07479-abinit-gene-0.2, maker-scaffold00043-augustus-gene-1.39, g11652, g66904,
g61112, maker-scaffold11515-snap-gene-0.4, maker-scaffold00218-augustus-gene-0.34, snap_masked-scaffold00697-abinit-gene-0.25, g3607, augustus_masked-scaffold00590-abinit-gene-0.5, augustus_masked-scaffold32602-abinit-gene-0.1, g43259, augustus_masked-scaffold06231-abinit-gene-0.2, g4787, g51178, g30346, g25051, g59228, g11661, g58816, g34098, g67215, g19341, g3493, snap_masked-scaffold07651-abinit-gene-0.8, g28812, augustus_masked-scaffold11398-abinit-gene-0.0, augustus_masked-scaffold17301-abinit-gene-0.1, g59513,
maker-scaffold00002-augustus-gene-1.34, g60557, g54074, g18409, g46735, g20913, maker-scaffold00082-snap-gene-0.37, snap_masked-scaffold21601-abinit-gene-0.3, g30190, g13247, g35825, augustus_masked-scaffold00834-abinit-gene-0.1, g77257, g48921, g60607, g31316, g77454, g30395, g51601, g53374, g54306, g59364, g3323, g76150, maker-scaffold01937-augustus-gene-0.29,
maker-scaffold03422-snap-gene-0.27, g51673, maker-scaffold02689-snap-gene-0.32, g38728, g16842, g42157, g40871, g44100, g31991, g15054, g22382, maker-scaffold02135-augustus-gene-0.31, maker-scaffold17055-snap-gene-0.5, g43285, g12912, g44858, g7643, g17758, g63096, g75889, g75334, g11136, g51521, g13748, g65906,
maker-scaffold00719-snap-gene-0.55, g36816, g26620, maker-scaffold08404-snap-gene-0.14, augustus_masked-scaffold16503-abinit-gene-0.2, g45888, maker-scaffold00595-augustus-gene-0.25, augustus_masked-scaffold01457-abinit-gene-0.2, augustus_masked-scaffold06047-abinit-gene-0.0, g71096, maker-scaffold00945-snap-gene-0.40, g56351, maker-scaffold11263-augustus-gene-0.3, g63474, g21424, g45921, g52127, g52497, augustus_masked-scaffold02965-abinit-gene-0.4, g46606, g46059, g28209, snap_masked-scaffold09181-abinit-gene-0.11, g24141, g32000,
maker-scaffold05620-augustus-gene-0.22, maker-scaffold02941-snap-gene-0.20, maker-scaffold00122-snap-gene-0.44, augustus_masked-scaffold03127-abinit-gene-0.5, g32199, g33245, g9724, g29332, g35583, augustus_masked-scaffold00272-abinit-gene-0.0, g32523, g43966, maker-scaffold10275-snap-gene-0.13, g47176, maker-scaffold01331-snap-gene-0.31, g23137, g33291, g51929, g5890, g36829, g17573, g32113, maker-scaffold11357-augustus-gene-0.6, g25786, g41917,
maker-scaffold11998-augustus-gene-0.6, augustus_masked-scaffold20563-abinit-gene-0.0, augustus_masked-scaffold05126-abinit-gene-0.4, snap_masked-scaffold11056-abinit-gene-0.9, g41103, g60975, g4743, g31317, maker-scaffold14923-snap-gene-0.10, g2986, g62088, g50943, maker-scaffold07528-augustus-gene-0.20, augustus_masked-scaffold13454-abinit-gene-0.1, g74583, g67999, maker-scaffold35420-snap-gene-0.1, g50174, g42015, g18457, g22594, g59727, g60800, maker-scaffold07442-augustus-gene-0.15, g21288,
snap_masked-scaffold01051-abinit-gene-0.21, g7035, g64771, augustus_masked-scaffold17891-abinit-gene-0.2, g64752, g47308, snap_masked-scaffold00445-abinit-gene-1.16, g33147, g51526, g29140, g30550, g52817, g36347, g73670, g1622, g16097, augustus_masked-scaffold07060-abinit-gene-0.5, g69809, g58161, g19049, snap_masked-scaffold07837-abinit-gene-0.7, g53338, g8994, g69133, snap_masked-scaffold02286-abinit-gene-0.18,
g43970, augustus_masked-scaffold04674-abinit-gene-0.5, g29621, g62057, g19929, g61190, g667, g3688, g69863, g59279, g68413, g5307, g45622, g5371, g2530, g37038, g25822, g25852, g7875, snap_masked-scaffold24000-abinit-gene-0.1, g50751, g17226, g66902, maker-scaffold08467-snap-gene-0.9, g22571,
g68403, g31483, g40941, g60590, g58637, g14855, g3704, g868, augustus_masked-scaffold02098-abinit-gene-0.6, maker-scaffold00070-augustus-gene-1.49, g34518, g8282, g13180, g53264, g15090, maker-scaffold11510-snap-gene-0.12, g67264, g65611, g4380, g47202, g24231, maker-scaffold04701-snap-gene-0.17, g12163, g22272, g44606,
maker-scaffold04391-augustus-gene-0.14, g67658, g3283, g37002, g34504, g32598, g13009, g3788, g39538, augustus_masked-scaffold09971-abinit-gene-0.2, g18855, g25434, g17777, g37627, g4031, g63143, g11611, g53538, g80097, g43923, augustus_masked-scaffold12818-abinit-gene-0.0, g50209, maker-scaffold07854-snap-gene-0.23, g56905, augustus_masked-scaffold15592-abinit-gene-0.0,
g66965, g7330, g32828, g9250, maker-scaffold07227-snap-gene-0.23, maker-scaffold14797-snap-gene-0.7, g13470, maker-scaffold00957-augustus-gene-0.45, maker-scaffold01349-augustus-gene-0.36, g1008, maker-scaffold00472-snap-gene-0.31, g22849, g62348, maker-scaffold03378-augustus-gene-0.26, g63390, g41002, maker-scaffold00350-snap-gene-0.32, augustus_masked-scaffold32745-abinit-gene-0.0, maker-scaffold00726-snap-gene-0.30, g56624, g13981, g77878, g60482, g32186, g56027,
g6851, g5200, g29619, g3930, g27918, maker-scaffold00749-snap-gene-0.31, g669, g48713, snap_masked-scaffold00350-abinit-gene-1.6, g78502, g3245, g2752, g56764, snap_masked-scaffold13698-abinit-gene-0.4, maker-scaffold23808-snap-gene-0.5, g34106, augustus_masked-scaffold07337-abinit-gene-0.0, g71801, snap_masked-scaffold00009-abinit-gene-2.44, g31827, g14327, g3494, g55289, snap_masked-scaffold02607-abinit-gene-0.16, g8732,
g25144, g17616, g68326, snap_masked-scaffold00222-abinit-gene-1.19, g30616, g58425, g43880, maker-scaffold02644-snap-gene-0.43, g68718, g72457, g4940, g12984, g57729, maker-scaffold01048-augustus-gene-0.26, g325, g61471, g53316, g65567, maker-scaffold12284-snap-gene-0.9, maker-scaffold02326-snap-gene-0.23, maker-scaffold15314-augustus-gene-0.3, g77716, augustus_masked-scaffold03156-abinit-gene-0.8, g44230, g38514,
g13883, g27996, g64920, maker-scaffold01128-augustus-gene-0.14, g7312, g32161, g40783, g4034, g28451, g33436, augustus_masked-scaffold10037-abinit-gene-0.0, maker-scaffold00155-augustus-gene-0.35, g55194, g34441, g2889, g49512, augustus_masked-scaffold00544-abinit-gene-0.0, g18528, g45032, maker-scaffold01449-augustus-gene-0.24, augustus_masked-scaffold18933-abinit-gene-0.0, g35366, g25863, maker-scaffold01812-snap-gene-0.40, g69274,
g64235, g47158, g12217, g73312, g56808, g23673, g15071, g14938, g59137, g43914, snap_masked-scaffold00395-abinit-gene-1.13, maker-scaffold10918-snap-gene-0.10, g42611, g26836, g21612, maker-scaffold12923-augustus-gene-0.9, g38159, g42563, maker-scaffold00124-snap-gene-0.34, g17103, g43794, g35487, g68411, g48944, maker-scaffold14831-augustus-gene-0.7,
g6972, maker-scaffold06659-augustus-gene-0.10, g46295, augustus_masked-scaffold01901-abinit-gene-0.4, g47238, g48745, g74389, maker-scaffold03692-augustus-gene-0.7, g29142, maker-scaffold03881-augustus-gene-0.20, g7147, g15556, g48914, g13552, g42114, g1644, g14341, maker-scaffold00624-snap-gene-0.39, g17567, g65882, maker-scaffold00667-snap-gene-0.48, maker-scaffold02795-augustus-gene-0.14, g23171, maker-scaffold06564-snap-gene-0.6, augustus_masked-scaffold11849-abinit-gene-0.0,
augustus_masked-scaffold02946-abinit-gene-0.1, maker-scaffold04839-augustus-gene-0.14, g45431, g2593, maker-scaffold00878-snap-gene-0.38, g37372, g76093, g47678, g33630, g73724, maker-scaffold21689-snap-gene-0.1, maker-scaffold01547-snap-gene-0.31, snap_masked-scaffold25142-abinit-gene-0.3, g34440, g53936, g9626, g78076, g56993, augustus_masked-scaffold00327-abinit-gene-0.11, maker-scaffold02350-augustus-gene-0.22, g75628, g72558, g47074, g69027, g39969,
g3289, g53069, g29271, maker-scaffold01621-snap-gene-0.49, g46168, g56229, maker-scaffold04492-snap-gene-0.18, g77304, g11725, g77258, g57362, g25382, g4832, g54361, maker-scaffold00853-augustus-gene-0.32, g49034, g50397, maker-scaffold14744-snap-gene-0.6, g27216, g13328, maker-scaffold09386-augustus-gene-0.8, g69360, maker-scaffold02216-augustus-gene-0.18, augustus_masked-scaffold00845-abinit-gene-0.1, g16102,
g61391, g28941, g63315, g57312, augustus_masked-scaffold21433-abinit-gene-0.2, g60697, g24760, g8511, g22813, g54894, g19017, g41015, maker-scaffold03168-augustus-gene-0.20, g12585, g23465, maker-scaffold07630-augustus-gene-0.9, augustus_masked-scaffold05012-abinit-gene-0.0, g15680, g72985, g56690, g51588, maker-scaffold01309-augustus-gene-0.31, maker-scaffold10716-augustus-gene-0.6, maker-scaffold01033-augustus-gene-0.27, snap_masked-scaffold39435-abinit-gene-0.2,
g4610, g37536, augustus_masked-scaffold05622-abinit-gene-0.4, maker-scaffold01684-augustus-gene-0.31, g2937, maker-scaffold04718-snap-gene-0.18, g51358, g32660, g749, g79333, augustus_masked-scaffold06696-abinit-gene-0.3, g59827, maker-scaffold00112-augustus-gene-0.20, g33412, g55075, g58751, maker-scaffold02621-augustus-gene-0.21, g68736, g7070, g77243, g56523, g29130, maker-scaffold18714-snap-gene-0.2, g47800, g10775,
g19810, g10777, g52761, g17049, g41319, g64181, maker-scaffold00350-snap-gene-1.18, g50154, g17393, g50469, g1994, augustus_masked-scaffold00318-abinit-gene-1.7, maker-scaffold04023-snap-gene-0.24, g49820, g63346, g21053, g24446, g6414, g15855, g49782, g48432, g2525, g26525, g70525, g72779,
g56446, g4572, maker-scaffold00517-snap-gene-0.37, g5420, g16806, g53995, maker-scaffold02042-augustus-gene-0.21, g34327, g11982, augustus_masked-scaffold03811-abinit-gene-0.7, g4002, g25341, g77262, g10846, g4975, maker-scaffold07975-augustus-gene-0.14, g42804, g56577, g46760, g39871, augustus_masked-scaffold12702-abinit-gene-0.0, snap_masked-scaffold00994-abinit-gene-0.29, maker-scaffold00032-snap-gene-2.14, g40572, g12052,
g9833, g8428, g56392, g39038, augustus_masked-scaffold00562-abinit-gene-0.2, augustus_masked-scaffold11702-abinit-gene-0.2, maker-scaffold04587-snap-gene-0.10, g41881, g5935, maker-scaffold08382-augustus-gene-0.4, g35207, g7457, augustus_masked-scaffold00073-abinit-gene-1.13, g30183, g61423, maker-scaffold00809-snap-gene-0.46, maker-scaffold04161-snap-gene-0.27, g926, g43793, g50498, g41413, g48918, g29846, g53871, g6305,
g53583, g71461, g53401, g8802, g44177, g35334, g62132, g35485, g16093, g71183, snap_masked-scaffold01074-abinit-gene-0.20, g16903, g38227, g67104, snap_masked-scaffold30573-abinit-gene-0.2, g26134, maker-scaffold12303-snap-gene-0.7, g25958, maker-scaffold01414-snap-gene-0.31, g3366, g30064, g59363, g19553, g36280, g60543,
maker-scaffold08243-augustus-gene-0.11, g54011, g70923, g44205, maker-scaffold09259-snap-gene-0.8, snap_masked-scaffold26973-abinit-gene-0.8, augustus_masked-scaffold04997-abinit-gene-0.10, g47514, g55480, g27107, g40696, g56550, g7613, g16898, g18900, g39865, g13950, g29769, g59066, g21338, g56617, snap_masked-scaffold03360-abinit-gene-0.6, g7602, g41117, g39463,
g47866, g6577, g37985, g75444, g28878, g50080, g18329, g70878, g69014, g14438, g69173, maker-scaffold09862-snap-gene-0.8, g60418, maker-scaffold00829-snap-gene-0.40, maker-scaffold16284-augustus-gene-0.3, snap_masked-scaffold01418-abinit-gene-0.20, g56682, augustus_masked-scaffold09784-abinit-gene-0.0, g11482, g26067, g53750, g27337, g76707, maker-scaffold05842-snap-gene-0.14, g15679,
g42495, maker-scaffold00281-augustus-gene-0.33, g315, augustus_masked-scaffold02529-abinit-gene-0.2, maker-scaffold35293-snap-gene-0.5, g57557, g5795, maker-scaffold06544-augustus-gene-0.16, g48653, g53544, g48803, g1158, g30738, g49369, g28620, maker-scaffold09425-augustus-gene-0.9, g65765, g21897, g47681, g80087, maker-scaffold01016-augustus-gene-0.34, snap_masked-scaffold02386-abinit-gene-0.10, maker-scaffold06000-augustus-gene-0.19, g78547, g57464,
augustus_masked-scaffold05209-abinit-gene-0.1, g58255, snap_masked-scaffold00169-abinit-gene-0.31, g52070, augustus_masked-scaffold22845-abinit-gene-0.0, g42314, g76834, g46218, g71821, g18212, augustus_masked-scaffold04329-abinit-gene-0.2, maker-scaffold02794-snap-gene-0.20, g1256, g64707, g28899, g15445, g78271, g26564, g30670, g72858, maker-scaffold07612-augustus-gene-0.6, g1509, augustus_masked-scaffold01415-abinit-gene-0.6, augustus_masked-scaffold38269-abinit-gene-0.2, maker-scaffold02907-augustus-gene-0.29,
maker-scaffold09507-snap-gene-0.9, g9954, g26322, g71638, g61506, maker-scaffold01206-snap-gene-0.26, g58548, g5891, g27382, augustus_masked-scaffold04728-abinit-gene-0.7, g78805, g16751, maker-scaffold02498-snap-gene-0.25, maker-scaffold00601-augustus-gene-0.24, augustus_masked-scaffold01245-abinit-gene-0.5, g69048, g63865, augustus_masked-scaffold01053-abinit-gene-0.10, g24684, g7559, g58591, g1399, g40916, g45000, g24911,
g4200, g20159, g1929, g3209, g56826, maker-scaffold02946-snap-gene-0.18, g57393, g12232, g6532, g14885, g25169, g13076, g3128, g84, g40704, augustus_masked-scaffold00980-abinit-gene-0.8, g61107, g18581, g15199, g22443, g12834, g7806, augustus_masked-scaffold02573-abinit-gene-0.3, maker-scaffold02433-augustus-gene-0.7, snap_masked-scaffold03542-abinit-gene-0.11,
g27101, augustus_masked-scaffold01703-abinit-gene-0.7, maker-scaffold01674-augustus-gene-0.31, g46955, g61373, g14215, maker-scaffold08732-snap-gene-0.9, g29028, g16813, g55361, maker-scaffold00196-augustus-gene-1.25, g38766, maker-scaffold04722-snap-gene-0.19, g32130, g24628, maker-scaffold00915-augustus-gene-0.27, maker-scaffold01826-snap-gene-0.26, g53725, g52298, g41124, g49315, g41433, g61570, maker-scaffold14097-snap-gene-0.3, g64498,
g22965, g61339, maker-scaffold05798-snap-gene-0.11, snap_masked-scaffold01076-abinit-gene-0.24, maker-scaffold03270-augustus-gene-0.18, g26437, g33888, g8446, augustus_masked-scaffold00001-abinit-gene-2.10, g30614, g59703, snap_masked-scaffold02614-abinit-gene-0.5, g13115, g31885, augustus_masked-scaffold14986-abinit-gene-0.0, g27350, augustus_masked-scaffold00114-abinit-gene-0.13, g12885, g48347, g72823, g40950, snap_masked-scaffold01129-abinit-gene-0.21, g1318, g18333, g39599,
g74520, g6549, augustus_masked-scaffold11007-abinit-gene-0.0, g8015, augustus_masked-scaffold16816-abinit-gene-0.2, snap_masked-scaffold04128-abinit-gene-0.9, g32558, g910, g25129, g59361, g59635, g50119, g68392, g55143, g26890, maker-scaffold02443-augustus-gene-0.22, augustus_masked-scaffold02925-abinit-gene-0.0, g895, snap_masked-scaffold04665-abinit-gene-0.8, g25131, maker-scaffold00144-augustus-gene-1.23, g18312, g78697, g76531, g24087,
g63137, g7758, g34232, g30049, g8218, g77808, g24166, g57828, g69091, g24637, g11262, g53389, g9090, g10147, maker-scaffold03952-augustus-gene-0.13, maker-scaffold04889-augustus-gene-0.25, g33317, augustus_masked-scaffold00022-abinit-gene-0.6, g35357, maker-scaffold06453-augustus-gene-0.13, maker-scaffold01089-snap-gene-0.46, g30554, g36457, g27771, g64970,
g54714, g67430, snap_masked-scaffold10299-abinit-gene-0.7, g15823, g13823, g30985, g28762, g52824, maker-scaffold20079-augustus-gene-0.2, g62869, g48433, g10795, g1833, g14344, g1161, g24297, g32604, g36608, g58765, maker-scaffold03930-augustus-gene-0.12, g3081, g41180, g25329, g71287, g78540,
g22469, g64684, g20993, g9327, g20496, maker-scaffold02119-snap-gene-0.34, maker-scaffold13718-augustus-gene-0.8, maker-scaffold20299-snap-gene-0.3, g11903, g31886, maker-scaffold11921-snap-gene-0.10, g2970, g1295, g5208, g21162, g26025, g22158, g6165, g25342, g59705, g31611, augustus_masked-scaffold01565-abinit-gene-0.8, g6901, maker-scaffold00406-snap-gene-0.46, augustus_masked-scaffold09552-abinit-gene-0.4,
g40847, g42362, g57007, g37023, maker-scaffold06055-snap-gene-0.18, g1430, g59522, g5080, g79006, g47737, maker-scaffold08423-snap-gene-0.14, snap_masked-scaffold01327-abinit-gene-0.18, g18850, g22744, g32912, g46925, g9476, g26589, g48164, g39404, g7508, g71494, augustus_masked-scaffold04440-abinit-gene-0.3, g8144, g51898,
maker-scaffold12811-augustus-gene-0.4, g50360, maker-scaffold00289-snap-gene-1.22, g51940, g13571, maker-scaffold00609-snap-gene-0.35, g22996, augustus_masked-scaffold01264-abinit-gene-0.21, g40801, g62762, g24606, g17124, g30225, g101, g72656, maker-scaffold01517-snap-gene-0.28, g46558, g3095, g47762, g48163, g36864, g60457, g51550, g46210, augustus_masked-scaffold27127-abinit-gene-0.0,
g8340, g47622, maker-scaffold26252-snap-gene-0.2, snap_masked-scaffold08079-abinit-gene-0.7, g24669, g32837

Regulon: maker-scaffold00681-snap-gene-0.20 targets
